Organism: Lotus japonicus
Source: MapMan bin assignment (MapMan store resource 543)

Genes assigned to this bin (1):
- lotjagi3g1v0330200

MapMan bin: Protein translocation > chloroplast > outer envelope insertion system > chaperone (AKR2)
Identifier: 23.1.1.1
Parent bin: Protein translocation > chloroplast > outer envelope insertion system
